A KEGG organism pathway
Organism: Pristimantibacillus lignocellulolyticus (Prokaryotes > Bacteria > Bacilli > Pristimantibacillus)
Derived from the reference map by orthology, which does not show that the pathway is active here.

Reactions
- 1D-myo-Inositol 3-phosphate => myo-Inositol. 1D-myo-Inositol 3-phosphate + H2O <=> myo-Inositol + Orthophosphate (R01187, EC 3.1.3.25). Catalysed by myo-inositol-1(or 4)-monophosphatase: NAG76_02605, NAG76_18220.
- Inositol 1-phosphate => myo-Inositol. Inositol 1-phosphate + H2O <=> myo-Inositol + Orthophosphate (R01185, EC 3.1.3.25). Catalysed by myo-inositol-1(or 4)-monophosphatase: NAG76_02605, NAG76_18220.
- Glycerone phosphate => D-Glyceraldehyde 3-phosphate. D-Glyceraldehyde 3-phosphate <=> Glycerone phosphate (R01015, EC 5.3.1.1). Catalysed by triosephosphate isomerase (TIM): tpiA (NAG76_04370).
- myo-Inositol 4-phosphate => myo-Inositol. myo-Inositol 4-phosphate + H2O <=> myo-Inositol + Orthophosphate (R01186, EC 3.1.3.25). Catalysed by myo-inositol-1(or 4)-monophosphatase: NAG76_02605, NAG76_18220.
- scyllo-Inositol <=> 2,4,6/3,5-Pentahydroxycyclohexanone. scyllo-Inositol + NADP+ <=> 2,4,6/3,5-Pentahydroxycyclohexanone + NADPH + H+ (R09954, EC 1.1.1.-). Catalysed by scyllo-inositol 2-dehydrogenase (NADP+): NAG76_02945.

Compounds on the reference map, across all species
Acetyl-CoA; D-Glucose 6-phosphate; Glycerone phosphate; D-Glyceraldehyde 3-phosphate; myo-Inositol; D-Glucuronate; 3-Oxopropanoate; D-Tagaturonate; 1,2-Diacyl-sn-glycerol; 2,4,6/3,5-Pentahydroxycyclohexanone; Inositol 1-phosphate; 1-Phosphatidyl-D-myo-inositol; Phytic acid; 1D-myo-Inositol 1,4-bisphosphate; 1D-myo-Inositol 1,3,4-trisphosphate; D-myo-Inositol 1,4,5-trisphosphate; 1D-myo-Inositol 1,3,4,5-tetrakisphosphate; 1-Phosphatidyl-1D-myo-inositol 4-phosphate; 1D-myo-Inositol 1,3,4,5,6-pentakisphosphate; myo-Inositol 4-phosphate; D-Bornesitol; L-Bornesitol; 1D-myo-Inositol 3-phosphate; D-myo-Inositol 1,3-bisphosphate; D-myo-Inositol 3,4-bisphosphate; 3D-3,5/4-Trihydroxycyclohexane-1,2-dione; 1D-myo-Inositol 1,3,4,6-tetrakisphosphate; 1D-myo-Inositol 3,4,5,6-tetrakisphosphate; 1-Phosphatidyl-1D-myo-inositol 3-phosphate; D-myo-Inositol 1,2,4,5,6-pentakisphosphate; Inositol 1,2,3,5,6-pentakisphosphate; 1-Phosphatidyl-D-myo-inositol 4,5-bisphosphate; Phosphatidylinositol-3,4,5-trisphosphate; scyllo-Inositol; 2-Deoxy-5-keto-D-gluconic acid; 2-Deoxy-5-keto-D-gluconic acid 6-phosphate; 1-Diphosinositol pentakisphosphate; 5-PP-InsP5; 1-Phosphatidyl-1D-myo-inositol 3,4-bisphosphate; 1D-myo-Inositol 1,4,5,6-tetrakisphosphate; 1-Phosphatidyl-1D-myo-inositol 3,5-bisphosphate; 1-Phosphatidyl-1D-myo-inositol 5-phosphate; 5-Deoxy-D-glucuronate; CDP-1L-myo-inositol; Bis(1L-myo-inositol)-3,1'-phosphate 1-phosphate; 1D-chiro-Inositol; 1-Keto-D-chiro-inositol; 1D-myo-Inositol 1,5-bis(diphosphate) 2,3,4,6-tetrakisphosphate; 3-Dehydro-scyllo-inosose; 5-Dehydro-L-gluconate

This pathway is Inositol phosphate metabolism - Pristimantibacillus lignocellulolyticus.
KEGG pathway plig00562
Class: Metabolism > Carbohydrate metabolism

Related pathways
- Glycolysis / Gluconeogenesis; Citrate cycle (TCA cycle); Pentose and glucuronate interconversions; Glycerophospholipid metabolism
